Pathway: beta-Alanine metabolism - Haloferax gibbonsii
KEGG pathway hgi00410
Organism: Haloferax gibbonsii (Prokaryotes > Archaea > Methanobacteriota > Haloferax)
Projected from a reference pathway through KEGG orthologs, so not all of it need apply to this organism.
Only part of this genome's gene assignments is listed here.
Class: Metabolism > Metabolism of other amino acids

Reactions
- beta-Alanine <=> 3-Oxopropanoate. beta-Alanine + 2-Oxoglutarate <=> 3-Oxopropanoate + L-Glutamate (R00908, EC 2.6.1.19). Catalysed by 4-aminobutyrate aminotransferase: ABY42_10330, ABY42_14265, ABY42_16880; 4-aminobutyrate aminotransferase / (S)-3-amino-2-methylpropionate transaminase / 5-aminovalerate transaminase: ABY42_15805.
- beta-Alanine => D-4'-Phosphopantothenate. ATP + (R)-4-Phosphopantoate + beta-Alanine <=> AMP + Diphosphate + D-4'-Phosphopantothenate (R09379, EC 6.3.2.36). Catalysed by 4-phosphopantoate---beta-alanine ligase: ABY42_03210.
- L-Aspartate => beta-Alanine. L-Aspartate <=> beta-Alanine + CO2 (R00489, EC 4.1.1.11). Catalysed by tyrosine decarboxylase / aspartate 1-decarboxylase: ABY42_03880.
- 5,6-Dihydrouracil <=> 3-Ureidopropionate. 5,6-Dihydrouracil + H2O <=> 3-Ureidopropionate (R02269, EC 3.5.2.2). Catalysed by dihydropyrimidinase: ABY42_17665.
- 3-Ureidopropionate <=> beta-Alanine. 3-Ureidopropionate + H2O <=> beta-Alanine + CO2 + Ammonia (R00905, EC 3.5.1.6). Catalysed by beta-ureidopropionase / N-carbamoyl-L-amino-acid hydrolase: ABY42_10175, ABY42_18365.
- 3-Aminopropanal => beta-Alanine. 3-Aminopropanal + NAD+ + H2O <=> beta-Alanine + NADH + H+ (R00904, EC 1.2.1.3). Catalysed by aldehyde dehydrogenase (NAD+): ABY42_05815, ABY42_16215, ABY42_16225, ABY42_17375.
- 4-Aminobutyraldehyde => 4-Aminobutanoate. 4-Aminobutyraldehyde + NAD+ + H2O <=> 4-Aminobutanoate + NADH + H+ (R02549, EC 1.2.1.3). Catalysed by aldehyde dehydrogenase (NAD+): ABY42_05815, ABY42_16215, ABY42_16225, ABY42_17375.
